H19, Rb-E2F1, and CDK-beta-catenin in colorectal cancer
Organism: Danio rerio. WikiPathways WP3969.
This pathway was inferred from Homo sapiens pathway WP3969.gpml (WP3969_r141962) with a 83.0% conversion rate.
Classified as: colorectal cancer; signaling pathway

In this proposed model, H19 interacts with macroH2A, and this may consequently lead to de-repression of genes including CDK8, CDK4, and CCND1. Increased CDK4-cyclin D1 complex phosphorylates Rb to disrupt Rb-E2F1 interaction, leading to E2F1 activation. The increase of CDK8 expression enhances the function of mediator complex including MED1, and facilitates the gene regulation by beta-catenin. These downstream targets could work in a synergistic way of promoting cell proliferation and increasing cell motility in colorectal cancer.
Reference

Proteins on this pathway have targeted assays available via the CPTAC Assay Portal.

How the pathway is wired:
- (macroh2a1, H19 RNA) -> (cdk4, ccnd1) (transcription/translation) (dashed line)
- (macroh2a1, H19 RNA) -> cdk8 (transcription/translation) (dashed line)
- cdk8 leads to ctnnb2
- cdk8 leads to (cdk8, med1)
- cdk8 leads to [G1-S transition]
- ctnnb2 leads to (csrp2, JAG1, sox4b)
- ctnnb2 inhibits (si:dkey-30c15.12, zmp:0000000711 (tulp3), PMAIP1)
- (csrp2, JAG1, sox4b) leads to CRC growth
- (csrp2, JAG1, sox4b) leads to CRC migration
- (si:dkey-30c15.12, zmp:0000000711 (tulp3), PMAIP1) leads to CRC growth
- (si:dkey-30c15.12, zmp:0000000711 (tulp3), PMAIP1) leads to CRC migration
- (cdk8, med1) leads to CRC growth
- [G1-S transition] leads to CRC growth
- (e2f1, rb1) leads to rb1 {P} (catalysed by (cdk4, ccnd1))
- (e2f1, rb1) leads to e2f1
- e2f1 leads to [G1-S transition]

Members (13): macroh2a1, cdk4, ctnnb2, ccnd1, e2f1, cdk8, med1, csrp2, sox4b, si:dkey-30c15.12, tulp3, pmaip1, rb1

Linked pathways: G1-S transition
References:
- Ohtsuka M et al. (2016) H19 Noncoding RNA, an Independent Prognostic Factor, Regulates Essential Rb-E2F and CDK8-β-Catenin Signaling in Colorectal Cancer. EBioMedicine. PMID 27789274